(R)-pantothenate biosynthesis in Dokdonia pacifica

Class: Cofactor biosynthesis. Proteins placed by automatic annotation (unreviewed entries).

Sub-pathway: (R)-pantoate from 3-methyl-2-oxobutanoate
Step 1 of 2: 3-methyl-2-oxobutanoate hydroxymethyltransferase (EC 2.1.2.11). Genes: panB (SAMN06265376_10364, A0A238ZBW6)
  (6R)-5,10-methylene-5,6,7,8-tetrahydrofolate + 3-methyl-2-oxobutanoate + H2O = 2-dehydropantoate + (6S)-5,6,7,8-tetrahydrofolate [RHEA:11824]
Step 2 of 2: 2-dehydropantoate 2-reductase (EC 1.1.1.169). Genes: SAMN06265376_101727 (A0A238W618)
  (R)-pantoate + NADP(+) = 2-dehydropantoate + NADPH + H(+) [RHEA:16233]

Sub-pathway: beta-alanine from L-aspartate
Step 1 of 1: aspartate 1-decarboxylase (EC 4.1.1.11). Genes: panD (SAMN06265376_1011275, A0A238WPJ9)
  L-aspartate + H(+) = beta-alanine + CO2 [RHEA:19497]

Sub-pathway: (R)-pantothenate from (R)-pantoate and beta-alanine
Step 1 of 1: pantoate--beta-alanine ligase (AMP-forming) (EC 6.3.2.1). Genes: panC (SAMN06265376_1011276, A0A238WNR5)
  (R)-pantoate + beta-alanine + ATP = (R)-pantothenate + AMP + diphosphate + H(+) [RHEA:10912]
